A KEGG organism pathway
Organism: Theileria orientalis (Eukaryotes > Protists > Alveolates > Apicomplexans)
Genes are placed on KEGG's reference pathway by orthology. The organism may not use every step.

Interactions and regulation (reference wiring, genes placed by orthology)
  Calcium cation is linked to TOT_010000936 [CPK] group (TOT_010000936 [CPK], TOT_010001019 [CPK], TOT_020000162 [CPK], TOT_020000393 [CPK], TOT_020000688 [CPK]) (relation type not given).

Genes
  TOT_020000137: heat shock protein [K03283]
  TOT_010000326: Map2 kinase [K04371; EC 2.7.11.24]
  TOT_020000390: cytochrome c [K08738]
  TOT_040000212: cytochrome c [K08738]
  TOT_010000936: calmodulin-domain protein kinase [K13412; EC 2.7.11.1]
  TOT_010001019: calmodulin-like domain protein kinase [K13412; EC 2.7.11.1]
  TOT_020000162: protein kinase [K13412; EC 2.7.11.1]
  TOT_020000393: calcium-dependent protein kinase [K13412; EC 2.7.11.1]
  TOT_020000688: calcium-dependent protein kinase [K13412; EC 2.7.11.1]

The pathway described above: Toxoplasmosis - Theileria orientalis
KEGG pathway tot05145
Class: Human Diseases > Infectious disease: parasitic
